Organism: Cenchrus purpureus
Source: MapMan bin assignment (PLAZA 5.0)

Genes assigned to this bin (16):
GWHGAORA014029, GWHGAORA014070, GWHGAORA016677, GWHGAORA022102, GWHGAORA022110, GWHGAORA022136, GWHGAORA024631, GWHGAORA027051, GWHGAORA035222, GWHGAORA050568, GWHGAORA050570, GWHGAORA050571, GWHGAORA055400, GWHGAORA056545, GWHGAORA059994, GWHGAORA062425

MapMan bin: RNA biosynthesis > transcriptional regulation > transcription factor (LIM)
Identifier: 15.5.39
Parent bin: RNA biosynthesis > transcriptional regulation
